Exchange/demand reactions in Homo sapiens (part 3 of 3)
Subsystem of ecHumanGEM_batch (ecModels, model), a genome-scale metabolic model of Homo sapiens. It holds 3312 reactions.

reaction | equation | compartment | EC | gene rule | PMID
Boundary reactions, extracellular, closed by default: leukotriene B5; 14,15-DiHETE; cortisone; C12:0-Ethanolamide, Didecanoyl Ethanolamide; Dihomo-Gamma-Linolenoyl Ethanolamide; Docosahexaenoyl Ethanolamide; Docosatetraenoyl Ethanolamide (22:4, Delta 7, 10, 13, 16); Dodecanedioic Acid; (9E)-octadecenoylcarnitine; N-formimino-L-glutamate; methylmalonate; Heptadecanoyl Thanolamide (C17:0); Hexadecenoyl Ethanolamide, C16:1-Ethanolamide (Delta 9); Hexadecanediocacid; homogentisate; Homocarnosine; Homocitrulline; hexanoyl-CoA; 20-COOH-LTB4; 20-OH-LTB4; Linoleoyl Ethanolamide; linoleic-carnitine; L-pipecolate; 1-Arachidonoyl Glycerol; 1-Linoleoylglycerol; 1-Oleoylglycerol; 1-Palmitoylglycerol; 1-Stearoylglycerol; (R)-mevalonate; inositol-1-phosphate; N-acetyl-L-aspartate; N-(omega)-hydroxyarginine; Oleoyl Ethanolamide; 1-Arachidonoylglycerophosphoinositol; 1-Palmitoylglycerophosphoinositol; 1-Stearoylglycerophosphoinositol; 2-Linoleoylglycerophosphocholine; 2-Oleoylglycerophosphocholine; 2-Palmitoylglycerophosphocholine; 2-Stearoylglycerophosphocholine; 1-Arachidonoyl-Glycero-3-Phosphocholine; 1-Docosahexaenoylglycerophosphocholine; 1-Eicosadienoylglycerophosphocholine (Delta 11,14); 1-Eicosatrienoylglycerophosphocholine (Delta 11, 14, 17); 1-Heptadecanoylglycerophosphocholine; 1-Linoleoylglycerophosphocholine (Delta 9,12); 1-Myristoylglycerophosphocholine; 1-Pentadecanoylglycerophosphocholine, Sn1-Lpc (15:0); 1-Octadeca-Trienoylglycerophosphocholine, Sn1-Lpc (18:3, Delta 9, 12, 15); 1-Octadeca-Trienoylglycerophosphocholine, Sn1-Lpc (18:3, Delta 6, 9, 12); 1-Nonadecanoylglycerophosphocholine, Sn1-Lpc (19:0); 1-Eicosenoylglycerophosphocholine (Delta 11) ,Sn1-Lpc (20:1); 1-Dihomo-Linolenoylglycerophosphocholine (20:3, Delta 8, 11, 14), Lysopc A C20:3; 1-Eicosatetraenoylglycerophosphocholine (Delta 8, 11, 14, 17), Sn1-Lpc (20:4); 1-Eicosapentenoylglycerophosphocholine (Delta 5, 8, 11, 14, 17), Sn1-Lpc (20:5); 1-Docosatetraenoylglycerophosphocholine (Delta 7, 10, 13, 16), Sn1-Lpc (22:4); 1-Docosapentenoylglycerophosphocholine (Delta 7, 10, 13, 16, 19), Sn1-Lpc (22:5)-W3; 1-Docosapentenoylglycerophosphocholine (Delta 4, 7, 10, 13, 16), Sn1-Lpc (22:5)-W6; 1-Docosahexenoylglycerophosphocholine (Delta 4, 7, 10, 13, 16, 19), Sn1-Lpc (22:6); 1-Lignocericylglycerophosphocholine (24:0), Lysopc A C24; Lysopc A C26:1 (Delta 5); Lysopc A C28:0; Lysopc A C28:1 (Delta 5); 1-Oleoylglycerophosphocholine (Delta 9); 1-Palmitoylglycerophosphocholine; 1-Palmitoleoylglycerophosphocholine (Delta 9); 1-Stearoylglycerophosphocholine; L-hydroxylysine; 1-Didecanoylglycerophosphoethanolamine (C12:0 Pe); 1-Tridecanoylglycerophosphoethanolamine (C13:0 Pe); 1-Myristoylglycerophosphoethanolamine (C14:0 Pe); 1-Pentadecanoylglycerophosphoethanolamine (C15:0 Pe); 1-Hexadecenoylglycerophosphoethanolamine (C16:1 Pe, Delta 9); 1-Heptadecanoylglycerophosphoethanolamine (C17:0 Pe); 1-Eicosatrienoylglycerophosphoethanolamine (Delta 11, 14, 17), Lpe (20:3); 1-Docosatetraenoyglycerophosphoethanolamine (22:4, Delta 7, 10, 13, 16); 1-Docosahexenoylglyceroethanolamine (Delta 4, 7, 10, 13, 16, 19), Lpe (22:6); 2-Linoleoylglycerophosphoethanolamine; 1-Arachidonoyl-Sn-Glycero-3-Phosphoethanolamine; 1-Dihomo-Linolenoylglycerophosphoethanolamine (20:3, Delta 8, 11, 14); 1-Linoleoylglycerophosphoethanolamine (Delta 9,12); Pentadecanoyl Thanolamide (C15:0); 1-Oleoylglycerophosphoethanolamine (Delta 9); 1-Palmitoylglycerophosphoethanolamine; 1-Stearoylglycerophosphoethanolamine; Palmitoylethanolamide; saccharopine; Sebacicacid; Sm (D18:0/24:1), Sphingomyelin; Sm (D18:1/14:0), Sphingomyelin; Sm (D18:1/15:0), Sphingomyelin; Sm (D18:1/16:0), Sphingomyelin; Sm (D18:1/16:1), Sphingomyelin; Sm (D18:1/17:0), Sphingomyelin; Sm (D18:1/18:0), Sphingomyelin; Sm (D18:1/18:1), Sphingomyelin; Sm (D18:1/20:0), Sphingomyelin; Sm (D18:1/20:1), Sphingomyelin; Sm (D18:1/21:0), Sphingomyelin; Sm (D18:1/22:0), Sphingomyelin; Sm (D18:1/22:1), Sphingomyelin; Sm (D18:1/23:0), Sphingomyelin; Sm (D18:0/24:0), Sphingomyelin; Sm (D18:0/25:0), Sphingomyelin; Stearoyl Ethanolamide; Suberic Acid; Cia-5,8, Tetradecadienoic Acid; C14:0-Ethanolamide, Tetradecanoyl Ethanolamide; threonate; N6,N6,N6-trimethyl-L-lysine; Tridecanoyl Thanolamide (C13:0); tetradecenoylcarnitine(5); Thromboxane B2; urocanate; 10-HETE; 1-Vaccenoyl-Cholesterol, Cholesterol-Ester (18:1, Delta 11); 1-Linoleoyl-Cholesterol, Cholesterol-Ester (18:2, Delta 9, 12); 1-Gamma-Linolenoyl-Cholesterol, Cholesterol-Ester (18:3, Delta 6, 9, 12); Cholesteryl Arachidonate, Cholesterol-Ester (20:4, Delta 5,8,11,14); 1-Timnodnoyl-Cholesterol, Cholesterol-Ester (20:5, Delta 5,8,11,14,17); Cholesteryl Docosahexanoate, Cholesterol-Ester (22:6, Delta 4,7,10,13,16,19); Acetyl Isoleucine (Chemspider Id: 9964364); N-Acetylleucine; Acetylhomoserine; Phenylacetylglycine; 3-(3-Hydroxy-Phenyl)Propionate; 3-methoxytyramine; 5-aminolevulinate; D-Arabitol; N-acetyl-L-glutamate; allantoin; cis-gondoic acid; (8Z,11Z,14Z)-Eicosatrienoic Acid; lauric acid; Glycerol 2-Phosphate; glycolate; L-cysteate; OAA; phenylacetate; Phenyllactate; 3-phosphoserine; (9E)-tetradecenoic acid; 3-Hydroxycinnamic Acid; 3-Hydroxyphenylpropionic Acid (3-Hppa); hippurate; Phenylacetylglycine; benzoate; P-Cresol; P-Cresol Sulfate; Indoxyl Sulfate.
Boundary reactions, extracellular, closed by default: normetanephrine; 16alpha-hydroxyestrone; retinal; Maltotetraose; L-Prolinylglycine; dihydrobiopterin; tetrahydrobiopterin; Alanyl-Arginyl-Cysteine; Alanyl-Arginyl-Glycine; Alanyl-Asparaginyl-Leucine; Alanyl-Glycyl-Lysine; Alanyl-Histidyl-Alanine; Alanyl-Lysine-Threonine; Arginyl-Alanyl-Alanine; Arginyl-Alanine-Phenylalanine; Arginyl-Alanyl-Threonine; Arginyl-Arginine; Arginyl-Arginyl-Lysine; Arginyl-Arginyl-Metheonine; Arginyl-Cystinyl-Glycine; Arginyl-Cystinyl-Serine; Arginyl-Glutamyl-Glutamate; Arginyl-Glutamyl-Proline; Arginyl-Glycyl-Glycine; Arginyl-Histidyl-Threonine; Arginyl-Leucyl-Phenylalanine; Arginyl-Lysyl-Aspartate; Arginyl-Phenylalanine-Arginine; Arginyl-Prolyl-Methionine; Arginyl-Prolyl-Threonine; Arginyl-Seryl-Serine; Argtyrval; Arginyl-Valyl-Cysteine; Arginyl-Valyl-Tryptophan; Asparaginyl-Asparaginyl-Arginine; Asparaginyl-Cysteinyl-Cysteine; Asparaginyl-Methionyl-Proline; Asparaginyl-Phenylalanyl-Aspartate; Asparaginyl-Phenylalanyl-Cysteine; Asparaginyl-Tyrosyl-Glycine; Asparaginyl-Tyrosyl-Phenylalanine; Asparaginyl-Tyrosyl-Threonine; Asparaginyl-Alanyl-Arginine; Aspartyl-Asparaginyl-Glutamate; Aspartyl-Glutamate; Aspartyl-Glutamyl-Proline; Aspartyl-Glutamyl-Tryptophan; Aspartyl-Histidyl-Cysteine; Aspartyl-Histidyl-Proline; Aspartyl-Lysyl-Glutamate; Aspartyl-Lysyl-Histidine; Aspartyl-Methionyl-Aspartate; Aspartyl-Prolyl-Lysine; Aspartyl-Valyl-Asparagine; Cystyl-Asparaginyl-Methionine; Cystyl-Aspartyl-Phenylalanine; Cystyl-Cysteine; Cystyl-Glutaminyl-Methionine; Cystyl-Glutamyl-Histidine; Cystyl-Glutamyl-Tryptophan; Cystyl-Leucyl-Threonine; Cystyl-Seryl-Methionine; Cystyl-Tyrosyl-Asparagine; Glutaminyl-Asparaginyl-Glutamine; Glutaminyl-Histidyl-Histidine; Glutaminyl-Histidyl-Lysine; Glutaminyl-Lysyl-Lysine; Glutaminyl-Lysyl-Tryptophan; Glutaminyl-Prolyl-Glutamate; Glutaminyl-Tryptophanyl-Glutamate; Glutaminyl-Tyrosyl-Leucine; Glutaminyl-Arginyl-Leucine; Glutaminyl-Asparaginyl-Leucine; Glutamyl-Glutamate; Glutamyl-Isoleucyl-Lysine; Glutamyl-Leucine; Glutamyl-Methionine; Glutamyl-Methioninyl-Histidine; Glutamyl-Threonine; Glutamyl-Threonyl-Lysine; Glutamyl-Tryptophanyl-Alanine; Glycyl-Histidyl-Asparagine; Glycyl-Histidyl-Lysine; Glycyl-Lysyl-Cysteine; Glycyl-Lysyl-Phenylalanine; Glycyl-Tyrosyl-Lysine; Glycyl-Valyl-Histidine; Histidyl-Arginyl-Cysteine; Histidyl-Arginyl-Serine; Histidyl-Aspartate; Histidyl-Cystyl-Cysteine; Histidyl-Glutaminyl-Alanine; Histidyl-Glutamate; Histidyl-Glutamyl-Glutamine; Histidyl-Lysyl-Lysine; Histidyl-Histidyl-Lysine; Histidyl-Lysyl-Alanine; Histidyl-Lysyl-Glutamate; Histidyl-Lysyl-Isoleucine; Histidyl-Lysyl-Threonine; Histidyl-Lysyl-Valine; Histidyl-Methionine; Histidyl-Methionyl-Glutamine; Histidyl-Phenylalanyl-Arginine; Histidyl-Prolyl-Lysine; Histidyl-Tryptophanyl-Histidine; Isoleucyl-Arginyl-Isoleucine; Isoleucyl-Asparaginyl-Histidine; Isolecyl-Aspartate; Isolecyl-Glutaminyl-Glutamate; Isolecyl-Glycyl-Arginine; Isolecyl-Prolyl-Lysine; Isolecyl-Seryl-Arginine; Isolecyl-Tryptophanyl-Tyrosine; Leucyl-Alanyl-Arginine; Leucyl-Asparaginyl-Aspartate; Leucyl-Aspartyl-Lysine; Leucyl-Leucyl-Tryptophan; Leucyl-Proline; Leucyl-Prolyl-Arginine; Leucyl-Seryl-Tryptophan; Leucyl-Tryptophan; Leucyl-Tryptophanyl-Arginine; Leucyl-Tyrosyl-Tyrosine; Leucyl-Valine; Lysyl-Arginyl-Leucine; Lysyl-Cysteinyl-Histidine; Lysyl-Glutaminyl-Phenylalanine; Lysyl-Glutamyl-Glutamate; Lysyl-Lysyl-Lysine; Lysyl-Phenylalanyl-Isoleucine; Lysyl-Tryptophanyl-Arginine; Lysyl-Tyrosyl-Isoleucine; Lysyl-Valyl-Phenylalanine; Lysyl-Valyl-Tryptophan; Methionyl-Arginyl-Leucine; Methionyl-Asparaginyl-Tyrosine; Methionyl-Glutaminyl-Tyrosine; Methionyl-Glycyl-Arginine; Methionyl-Histidyl-Lysine; Methionyl-Methionyl-Isoleucine; Methionyl-Phenylalanyl-Arginine; Methionyl-Tryptophanyl-Phenylalanine; Phenylalanyl-Asparaginyl-Methionine; Phenylalanyl-Aspartate; Phenylalanyl-Glutaminyl-Phenylalanine; Phenylalanyl-Leucine; Phenylalanyl-Leucyl-Aspartate; Phenylalanyl-Leucyl-Histidine; Phenylalanyl-Lysyl-Alanine.
Boundary reactions, extracellular, closed by default: Phenylalanyl-Lysyl-Proline; Phenylalanyl-Phenylalanine; Phenylalanyl-Phenylalaninyl-Asparagine; Phenylalanyl-Phenylalaninyl-Threonine; Phenylalanyl-Prolyl-Arginine; Phenylalanyl-Seryl-Tryptophan; Phenylalanyl-Threonyl-Lysine; Phenylalanyl-Tryptophanyl-Leucine; Phenylalanyl-Tyrosine; Phenylalanyl-Tyrosinyl-Glutamine; Phenylalanyl-Tyrosinyl-Lysine; Prolyl-Arginyl-Aspartate; Prolyl-Arginyl-Cysteine; Prolyl-Asparaginyl-Cysteine; Prolyl-Cysteine; Prolyl-Glutaminyl-Proline; Prolyl-Glutamatsyl-Lysine; Prolyl-Histidine; Prolyl-Histidyl-Tyrosine; Prolyl-Leucyl-Arginine; Prolyl-Lysyl-Proline; Prolyl-Phenylalanine; Prolyl-Prolyl-Arginine; Prolyl-Prolyl-Proline; Prolyl-Tryptophanyl-Lysine; Prolyl-Tryptophanyl-Threonine; Prolyl-Valyl-Glutamine; Seryl-Arginyl-Alanine; Seryl-Arginyl-Tryptophan; Seryl-Cysteinyl-Arginine; Seryl-Glycyl-Glutamate; Seryl-Lysyl-Histidine; Seryl-Phenylalanyl-Lysine; Seryl-Tryptophanyl-Histidine; Threonyl-Arginyl-Tyrosine; Threonyl-Asparaginyl-Tyrosine; Threonyl-Glutaminyl-Glutamate; Threonyl-Glutaminyl-Tyrosine; Threonyl-Histidinyl-Histidine; Threonyl-Isoleucyl-Arginine; Threonyl-Methionyl-Arginine; Threonyl-Phenylalanyl-Arginine; Threonyl-Seryl-Arginine; Threonyl-Threonyl-Arginine; Threonyl-Tyrosyl-Methionine; Tryptophanyl-Alanyl-Proline; Tryptophanyl-Arginyl-Alanine; Tryptophanyl-Aspartyl-Aspartate; Tryptophanyl-Glutaminyl-Glutamine; Tryptophanyl-Glutamyl-Glycine; Tryptophanyl-Glutamyl-Leucine; Tryptophanyl-Glutamyl-Proline; Tryptophanyl-Glutamyl-Tyrosine; Tryptophanyl-Glycyl-Leucine; Tryptophanyl-Glycyl-Phenylalanine; Tryptophanyl-Glycyl-Valine; Tryptophanyl-Histidyl-Methionine; Tryptophanyl-Isoleucyl-Lysine; Tryptophanyl-Isoleucyl-Tryptophan; Tryptophanyl-Leucyl-Valine; Tryptophanyl-Lysine; Tryptophanyl-Methionyl-Arginine; Tryptophanyl-Methionyl-Valine; Tryptophanyl-Phenylalanine; Tryptophanyl-Prolyl-Glycine; Tryptophanyl-Prolyl-Leucine; Tryptophanyl-Prolyl-Valine; Tryptophanyl-Seryl-Tyrosine; Tryptophanyl-Threonyl-Glutamate; Tryptophanyl-Threonyl-Isoleucine; Tryptophanyl-Threonyl-Tyrosine; Tryptophanyl-Tyrosyl-Glutamine; Tryptophanyl-Tyrosyl-Tyrosine; Tryptophanyl-Valyl-Aspartate; Tyrosyl-Alanine; Tyrosyl-Alaninyl-Phenylalanine; Tyrosyl-Arginyl-Glutamate; Tyrosyl-Arginyl-Serine; Tyrosyl-Aspartyl-Arginine; Tyrosyl-Cysteinyl-Glycine; Tyrosyl-Cysteinyl-Threonine; Tyrosyl-Glutamate; Tyrosyl-Leucyl-Arginine; Tyrosyl-Phenylalanyl-Tyrosine; Tyrosyl-Threonine; Tyrosyl-Tryptophanyl-Phenylalanine; Tyrosyl-Tyrosine; Tyrosyl-Valyl-Methionine; Valyl-Arginyl-Glycine; Valyl-Histidyl-Asparagine; Valyl-Leucyl-Phenylalanine; Valyl-Lysyl-Tyrosine; Valyl-Phenylalanyl-Arginine; Valyl-Prolyl-Tryptophan; Valyl-Seryl-Arginine; Valyl-Tryptophanyl-Phenylalanine; Valyl-Tryptophanyl-Valine; Valyl-Valine; Tryptophanyl-Glycyl-Aspartate; SM pool; Hexanoate (N-C6:0); L-Homocystine; core 4; F1alpha; D-Galactosamine; glcnac-alpha-1,4-core 1; Menaquinone-10; Menaquinone-11; Menaquinone-7; Menaquinone-9; de-Fuc form of PA6 (wo peptide linkage); lipoamide; N-acetylgalactosamine; N-acetylneuraminate; creatine-phosphate; cis-aconitate; azelaic acid; phosphatidate-LD-TAG pool; O-methylhippurate; glycogenin G4G4; 3alpha,7alpha-dihydroxy-5beta-cholestanate; 3alpha,7alpha,12alpha-trihydroxy-5beta-cholestanate; 5beta-cholestane-3alpha,7alpha,26-triol; 7alpha-hydroxycholest-4-en-3-one; 7alpha,12alpha-dihydroxycholest-4-en-3-one; 7-Ketolithocholate; 2-oxobutyrate; Glutarate; D-gluconic acid; fumarate; Glycylleucine; Glycyl-Phenylalanine; Glycylproline; malate; PPi; indoleacetate; NH4+; galactitol; D-glucarate; glucuronate; Maltohexaose; putrescine; spermidine; xanthine; 4-hydroxybenzoate; 3,4-dihydroxyphenylacetate; Menaquinone-8; Indole; Methanethiol; phenylpyruvate.
Boundary reactions, extracellular, closed by default: tyramine; 2-hydroxyphenylacetate; lanosterol; vanillylmandelate; glyoxalate; 2-methylbutyrylglycine; 3-methylcrotonoylglycine; isovalerylglycine; N-Acetyl-Tyrosine; Succinylacetone; Vanil-Lactate; N-Acetylvanilalanine; 2-Hydroxy-3-Methyl-Valerate; 2-Hydroxy-Isovalerate; 2-Methyl-3-Hydroxy-Butyrate; 2-Methyl-3-Hydroxy-Valerate; 3-Hydroxy-3-Methyl-Glutarate; 3-Methyl-Glutaconate; 3-Methyl-Glutarate; Propionyl-Glycine; Mevalonate-Lactone; Tiglyl Glycine; 3-Hydroxy-Glutarate; Glutaconate; 3-Hydroxyisovaleric Acid; 3-Hydroxy-Adipate; 3-Hydroxy-Sebacic Acid; 3-Hydoxy-Suberic Acid; 5-Hydroxyhexanoic Acid; 7-Hydroxy-Octanoate; Ethylmalonic Acid; Hexanoyl-Glycine; Methyl-Succinate; Suberyl-Glycine; 4-Hydroxy-Butyrate; 2-Hydroxy-Isocaproate; 2-Hydroxy-Glutarate; 7Z,10Z-Hexadecadienoic Acid; (Z,Z,Z)-7,10,13-Hexadecatrienoic Acid; Trans-Delta-2-Heptadecanoic Acid; Trans,Cis,Cis-2,11,14-Eicosatrienoic Acid; 5,8,11,14,17-Eicosapentenoic Acid; isobutyrylglycine; N-acetyl-L-cysteine; 4-coumarate; succinate semialdehyde; 15(R)-HEPE; ecgonine-methyl ester; 12-hydroxy-arachidonate; 18-hydroxy-arachidonate; squalene; 5-guanidino-2-oxopentanoate; 4-androstene-3,17-dione; dehydroepiandrosterone; 16alpha-hydroxydehydroepiandrosterone; 5alpha-androstane-3,17-dione; 5alpha-androstane-3alpha,17beta-diol; estrone; 2-hydroxyestrone; 2-hydroxyestradiol-17beta; 2-methoxyestrone; 2-methoxyestradiol-17beta; 21-hydroxyallopregnanolone; 11-deoxycortisol; 11-deoxycorticosterone; pregnenolone; allopregnanolone; 17alpha-hydroxyprogesterone; 17alpha-hydroxypregnenolone; 5alpha-pregnane-3,20-dione; cholesterol-ester-palm; pregnenolone sulfate; 17alpha-hydroxypregnenolone sulfate; 24-hydroxycholesterol; 26-hydroxycholesterol; 25-hydroxycholesterol; desmosterol; cholesterol-sulfate; 3-iodo-L-tyrosine; 3,5-diiodo-L-tyrosine; 13-cis-retinoate; 9-cis-retinoate; 2,5-dihydroxybenzoate; 3,4-dihydroxymandelate; formyl-N-acetyl-5-methoxykynurenamine; peroxynitrite; (18R)-HEPE; 5(S)-HEPE; 5,15-DiHETE; 15-deoxy-prostaglandin J2; 11-dehydro-thromboxane B2; 4-hydroxy-2-nonenal; homocysteine-thiolactone; gamma-glutamyl-cysteine; N8-acetylspermidine; 5-methoxytryptophol; melatonin; 6-hydroxymelatonin; tryptamine; picolinic acid; N-methylsalsolinol; salsolinol; uroporphyrin I; N-methylhistamine; porphobilinogen; 1,3-diaminopropane; methylamine; propane-1,2-diol; S-adenosylmethioninamine; L-xylulose; D-xylulose; malonic-dialdehyde; sphingosine; hexadecenoylcarnitine(9); imidazole-4-acetate; 5-hydroxytryptophol; 5,10-methylene-THF; protoporphyrin; aminoacetone; quinonoid dihydrobiopterin; sphinganine; selenomethionine; N1-acetylspermidine; calcitriol; pristanic acid; 12,13-hydroxyoctadec-9(z)-enoate; 9,10-hydroxyoctadec-12(Z)-enoate; fructose-1,6-bisphosphate; cocaine; 5-amino-2-oxopentanoic acid; Very Low Density Lipoprotein; Intermediate Density Lipoprotein; Low Density Lipoprotein; High Density Lipoprotein; apoB100; apoC1; apoC2; apoC3; apoE; Dopamine 4-O-Sulphate; Dopamine-4-O-Glucuronide; Dopamine-3-O-Glucuronide; 4-S-Glutathionyl-5,6-Dihydroxyindoline; 5-S-Cysteinyldopamine; 5-S-glutathionyl-dopamine; 6,7-dihydroxy-1,2,3,4-tetrahydroisoquinoline; 1,2-dehydrosalsolinol; GD3; glucosylceramide pool; GM3.
Boundary reactions, extracellular, closed by default: CMP-N-acetylneuraminate; GD2; GD1a; 3,4-Dihydroxyphenylethanol; 12-Dehydrocholic acid; 12-Oxodeoxycholic acid; 12oxo-3alpha,7alpha-Dihydroxy-5beta-cholan-24-oic acid; 3-Dehydrochenodeoxychollyc acid; 7oxo-3alpha-hydroxy-5beta-cholan-24-oic acid; 3-Dehydrocholic acid; 3oxo-7alpha,12alpha-Dihydroxy-5beta-cholan-24-oic acid; 3-dehydro-Deoxycholate; 3-dehydro-Lithocholate; 7-Dehydrochenodeoxycholic acid; 7oxo-3alpha-hydroxy-5beta-cholan-24-oic acid; 7-Dehydrocholic acid; 7-Oxodeoxycholic acid; 7oxo-3alpha,12alpha-Dihydroxy-5beta-cholan-24-oic acid; Cholic acid-24glucuronide, CA-24G; Cholic acid 3-sulfate; Chenodeoxycholic acid-24glucuronide, CDCA-24G; Chenodeoxycholic acid-3glucuronide, CDCA-3G; Coprostanol; Deoxycholic acid-24glucuronide, CDA-24G; Deoxycholic acid-3glucuronide, CDA-3G; Deoxycholic acid 3-sulfate; Glycocholic acid 3-sulfate; Glycochenodeoxycholic acid 3-sulfate; Glycodeoxycholic acid 3-sulfate; Glycoursodeoxycholic acid 3-sulfate; Hyocholic acid-24glucuronide, HCA-24G; Hyocholic acid-6glucuronide, HCA-6G; Hyodeoxycholic acid-24glucuronide, HDCA-24G; Hyodeoxycholic acid-6glucuronide, HDCA-6G; Hyocholic acid; gamma-Muricholate; Isochenodeoxycholic acid; 3beta,7alpha-Dihydroxy-5beta-cholanic acid; Isochenodeoxycholic acid; 3beta,7alpha,12alpha-Trihydroxy-5beta-cholanic acid; Lithocholic acid-24glucuronide, CDCA-24G; Lithocholic acid-3glucuronide, CDCA-3G; Lithocholic acid 3-sulfate; Taurocholic acid 3-sulfate; Taurochenodeoxycholic acid 3-sulfate; Taurodeoxycholic acid 3-sulfate; Taurohyocholic acid; N-(3alpha,6alpha,7alpha-Trihydroxy-5beta-cholan-24-oyl)taurine; Tauroursodeoxycholic acid 3-sulfate; Ursocholic acid; 3alpha,7beta,12alpha-Trihydroxy-5beta-cholan-24-oic acid; 3alpha,7beta,12alpha-Trihydroxy-5beta-cholanic acid; 7beta-Hydroxyisocholic acid; 7-Epicholic acid; Ursodeoxycholic acid 3-sulfate; 12-HT or M-VI, 12-hydroxy tacrolimus; 13,31-O-Didesmethyl-tacrolimus; 13-O-desmethyl tacrolimus, 13-DMT or M-I; 1,4-Dihydroxy-midazolam; 13,15-O-didesmethyl tacrolimus; 15,31-O-Didesmethyl-tacrolimus; 15-DMT or M-III, 15-O-desmethyl tacrolimus; 1-hydroxy S-ibuprofen; 1-hydroxy S-ibuprofen-glucuronide; 1'-OH-midazolam-glucuronide; 1'-OH-midazolam; 2-hydroxy-atorvastatin-acid / ortho-hydroxy-atorvastatin acid; 2-hydroxy-atorvastatin-acyl-glucuronide; 2-hydroxy-atorvastatin-lactone / ortho-hydroxy-atorvastatin lactone; 2-hydroxy-atorvastatin-lactone-glucuronide; 2-hydroxy-R-ibuprofen; 2-hydroxy-S-ibuprofen; 2-hydroxy S-ibuprofen-glucuronide; 31-DMT or M-II, 31-O-desmethyl tacrolimus; 3'-alpha,5'beta-dihydroxy-pravastatin / 3'-alpha5'beta6'beta-trihydroxy pravastatin; 3',5'-dihydrodiol-simvastatin-lactone form; 3-hydroxy R-ibuprofen; 3-hydroxy S-ibuprofen; 3-hydroxy S-ibuprofen-glucuronide; 3''-hydroxy-lovastatin acid form; 3'-S-hydroxy-pravastatin; 3'-S-hydroxy-pravastatin-tetranor; 3'-hydroxy-simvastatin-acid form; 3-alpha-iso-pravastatin; 3-hydroxy-acetaminophen; 4-beta-OH-gliclazide; 4-hydroxy-atorvastatin-acid / para-hydroxy-atorvastatin acid; 4-hydroxy-atorvastatin-lactone / para-hydroxy-atorvastatin lactone; 4-OH-midazolam-glucuronide; 4-OH-midazolam; 3-keto-5,6,-dihydroxy-pravastatin; 5,6-epoxy-3-alpha-iso-pravastatin; 5-hydroxy-fluvastatin; 5-hydroxy-fluvastatin-glucuronide; 6-alpha-OH-gliclazide; 6-beta-OH-gliclazide; 6-beta-OH-gliclazide-glucuronide; 6'-beta-carboxy-simvastatin-acid form; 6-epipravastatin; 6'-beta-hydroxy-lovastatin lactone form; 6'-beta-hydroxy-methyl-simvastatin-acid form; 6'-beta-hydroxy simvastatin acid; 6'-exomethylene-lovastatin-acid form; 6'-exomethylene-lovastatin lactone form; 6-hydroxy-fluvastatin; 6-hydroxy-fluvastatin-glucuronide; 7-alpha-OH-gliclazide; 7-beta-OH-gliclazide; 7-beta-OH-gliclazide-glucuronide; 7-hydroxy-3-alpha-iso-pravastatin; acetaminophen/paracetamol; Acetaminophen glucuronide; acetaminophen-glutathione-conjugate; allopurinol; AM19 (cyclosporine); AM1A4N (cyclosporine); AM1Ac (cyclosporine); AM1A (cyclosporine); AM1AL (cyclosporine); AM1c4N9 (cyclosporine); AM1c9 (cyclosporine); AM1c (cyclosporine); AM1c-glucuronide (cyclosporine); AM1 (cyclosporine); AM4N9 (cyclosporine); AM4N (cyclosporine); AM9 (cyclosporine); atorvastatin-acid; atorvastatin-lactone; R-carboxy ibuprofen; S-carboxy ibuprofen; S-carboxy ibuprofen glucuronide; carboxy-gliclazide; cerivastatin; cerivastatin-M1; cerivastatin-M23; cerivastatin-M24; cyclosporine; cyclosporine-sulphate; cysteine-conjugate-acetaminophen; deoxy-fluvastatin-dinor; N-desisopropyl-fluvastatin; dehydro-gliclazide; desacyl dehydro-pravastatin; 31-O-Desmethyl,19-Hydroxy,37, 39-Epoxy-tacrolimus; fluvastatin; des-isopropyl-dihydro-fluvastatin-tetranor; des-isopropyl-dihydro-fluvastatin-tetranor-glucuronide; glucuronide-conjugate of 3-methoxy-acetaminophen; Gliclazide; glucuronide-thiomethyl-acetaminophen conjugate; ibuprofen-R; ibuprofen-S; ibuprofen acyl glucuronide; 3'-hydroxy-iso-delta-4',5'-hydroxy acid form of lovastatin; Losartan-E3174/ losartan-M6; Losartan; Losartan-N1-glucuronide; Losartan-M1; Losartan-M2; Losartan-M4 (glucuronide derivative); Losartan-M5; Losartan-N2-glucuronide / Losartan-M7; lovastatin lactone form; Midazolam.
Boundary reactions, extracellular, closed by default: Midazolam-glucuronide; acetaminophen-mercapturate-conjugate/N-acetyl-cysteine-acetaminophen; Methyl-hydroxy-gliclazide; N-desmethyl-rosuvastatin; Nifedipine; acid metabolite of nifedipine; lactone form of nifedipine; Nitropyridine metabolite of nifedipine; hydroxy metabolite of nifedipine; oxypurinol; oxypurinol-1-riboside; oxypurinol-7-riboside; des-isoproylpropionic-acid-fluvastatin; pitavastatin; pitavastatin-lactone; pitavastatin-M3; pravastatin; pravastatin glucuronide; rosuvastatin; rosuvastatin-5S-lactone; sulphate-conjugate-3-methoxy-acetaminophen; simvastatin lactone form; simvastatin dihydroxy acid form; sulphate-conjugate of thiomethyl-acetaminophen; sulphate-conjugate-acetaminophen; Tacrolimus; taurine conjugate of S-ibuprofen; threo-isomer of fluvastain; trans-lactone-fluvastatin; Torasemide; Torasemide-M1; Torasemide-M3; Torasemide-M5; triol metabolite of pravastatin; thiomethyl-sulphoxide-acetaminophen-glucuronide; thiomethyl-sulphoxide-acetaminophen-sulphate; 1-alpha,25-dihydroxyvitamin D2; 2-arachidonoylglycerol; TAG-chylomicron pool; 1,2-diacylglycerol-chylomicron pool; fatty acid-chylomicron pool; 1-acylglycerol-chylomicron pool; 1,2-diacylglycerol-VLDL pool; fatty acid-VLDL pool; 1-acylglycerol-VLDL pool; fatty acid-uptake pool; (10Z)-heptadecenoic acid; (11Z,14Z)-eicosadienoic acid; (11Z,14Z,17Z)-eicosatrienoic acid; (13Z)-eicosenoic acid; (13Z)-octadecenoic acid; (13Z,16Z)-docosadienoic acid; (7Z)-octadecenoic acid; (7Z)-tetradecenoic acid; 10,13,16,19-docosatetraenoic acid; 10,13,16-docosatriynoic acid; 12,15,18,21-tetracosatetraenoic acid; 13,16,19-docosatrienoic acid; 7-palmitoleic acid; 8,11-eicosadienoic acid; 9-eicosenoic acid; 9-heptadecylenic acid; cis-cetoleic acid; henicosanoic acid; mead acid; nonadecylic acid; physeteric acid; tricosanoic acid; tridecylic acid; ximenic acid; activation-ppara; bile-PC pool; carbonate; maltoheptaose; maltohexaose; maltopentaose; maltotetraose; retinyl palmitate; Li+; guanidine; metformin; quinidine; Mg2+; Cu2+; cimetidine; biomass; 20-hydroxy-arachidonate; chenodiol; LacCer pool; Chylomicron Lipoprotein; steroids; xenobiotics; arachidonate derivatives; others; 1,2-diacylglycerol-LD-PC pool; N-formyl-L-glutamate; alpha-muricholic acid; beta-muricholic acid; dehydrocholic acid; tauro-alpha-muricholic acid; omega-muricholic acid; taurohyocholic acid; glycohyocholic acid; glycohyodeoxycholic acid; glycodehydrocholic acid; hyocholic acid; tauro-omega-muricholic acid; tauro-beta-muricholic acid; murideoxycholic acid; taurodehydrocholic acid; tauro-hyodeoxycholic acid.
Boundary reactions, extracellular, enters the system: glucose; linoleate; linolenate; histidine; isoleucine; leucine; lysine; methionine; phenylalanine; threonine; tryptophan; valine; H2O; O2; alanine; asparagine; glutamine; tyrosine; cysteine; arginine; glycine; proline; serine; aspartate; glutamate; Pi; sulfate; Fe2+; choline; biotin; riboflavin; pyridoxine; pantothenate; folate; alpha-tocopherol; gamma-tocopherol; thiamin; lipoic acid; aquacob(III)alamin; hypoxanthine; inositol; nicotinamide; retinoate; thymidine.